Clusters of the STRING functional association network
Organism: Thermococcus litoralis DSM 5473

Mixed, incl. tRNA nucleoside ribose methylation, and CDP-alcohol phosphatidyltransferase: pgsA, OCC_RS11885, OCC_RS11880, OCC_RS11875, OCC_RS11865
Peptidase M4/M1, CTD superfamily, and MFS transporter superfamily: OCC_RS11970, OCC_RS01315, OCC_RS03485, OCC_09721, OCC_RS12395
Mixed, incl. Sulfur relay system, and Thiamine metabolic process: OCC_RS12125, OCC_RS12120, OCC_RS12115, OCC_RS12110, OCC_RS12105, OCC_RS10850, OCC_RS10865, mobA, OCC_RS09065, OCC_RS02140, thiW, thiE, thiM, cytX, OCC_RS02115, OCC_RS02110, OCC_RS02105, OCC_RS02100, for, OCC_RS09250, thi4, thiC, OCC_RS04435, OCC_RS04430, OCC_RS04425, OCC_RS04420, moaA, OCC_RS11250, OCC_RS11255, OCC_RS06710, OCC_RS06705, OCC_RS06700, OCC_RS11430, OCC_RS11425, OCC_RS11420, OCC_RS02070, OCC_RS04030, OCC_RS04035, wtpC, OCC_RS04045, OCC_RS04050, wtpB, wtpA, cpgS, pgk2, OCC_RS04075, OCC_RS04080, moaC, OCC_RS00790, OCC_RS00785, OCC_RS00780, OCC_RS00775, OCC_RS00770, OCC_RS00765, OCC_RS00760, OCC_RS00665, OCC_RS07150, OCC_13735
Mixed, incl. Sulfur relay system, and Thiamine metabolic process: OCC_RS12125, OCC_RS12120, OCC_RS12115, OCC_RS12110, OCC_RS12105, mobA, OCC_RS09065, OCC_RS02140, thiW, thiE, thiM, cytX, OCC_RS02115, OCC_RS02110, OCC_RS02105, OCC_RS02100, for, OCC_RS09250, thi4, thiC, moaA, OCC_RS11250, OCC_RS11255, OCC_RS06710, OCC_RS06705, OCC_RS06700, OCC_RS11430, OCC_RS11425, OCC_RS11420, OCC_RS02070, OCC_RS04030, OCC_RS04035, wtpC, OCC_RS04045, OCC_RS04050, wtpB, wtpA, cpgS, pgk2, OCC_RS04075, OCC_RS04080, moaC, OCC_RS00665, OCC_RS07150, OCC_13735
Mixed, incl. Sulfur relay system, and Thiamine metabolic process: OCC_RS12125, OCC_RS12120, OCC_RS12115, OCC_RS12110, OCC_RS12105, mobA, OCC_RS09065, OCC_RS02140, thiW, thiE, thiM, cytX, OCC_RS02115, OCC_RS02110, OCC_RS02105, OCC_RS02100, for, OCC_RS09250, thi4, thiC, moaA, OCC_RS11250, OCC_RS11255, OCC_RS06710, OCC_RS06705, OCC_RS06700, OCC_RS11430, OCC_RS11425, OCC_RS11420, OCC_RS02070, moaC, OCC_RS00665, OCC_RS07150
Sulfur relay system, and Aldehyde ferredoxin oxidoreductase activity: OCC_RS12120, OCC_RS12115, OCC_RS12110, OCC_RS12105, mobA, for, OCC_RS09250, moaA, OCC_RS11250, OCC_RS11255, OCC_RS06710, OCC_RS06705, OCC_RS06700, OCC_RS11430, OCC_RS11425, OCC_RS11420, OCC_RS02070, moaC, OCC_RS00665, OCC_RS07150
Sulfur relay system, and MoeA, C-terminal, domain IV: mobA, OCC_RS09250, moaA, OCC_RS11250, OCC_RS11255, OCC_RS06710, OCC_RS06705, OCC_RS06700, OCC_RS11425, OCC_RS02070, moaC, OCC_RS00665, OCC_RS07150
MoaD, archaeal-type, and ThiF/MoeB/HesA family: OCC_RS06710, OCC_RS06705, OCC_RS06700, OCC_RS11425, OCC_RS00665
Prosthetic group metabolic process: mobA, OCC_RS09250, moaA, OCC_RS11250, OCC_RS11255, moaC
Aldehyde ferredoxin oxidoreductase activity, and Coenzyme PQQ synthesis protein E-like: OCC_RS12110, OCC_RS12105, for, OCC_RS11430, OCC_RS11420
Mixed, incl. Thiamine metabolic process, and Protein modification by small protein conjugation: OCC_RS12125, OCC_RS09065, OCC_RS02140, thiW, thiE, thiM, cytX, OCC_RS02115, OCC_RS02110, OCC_RS02105, OCC_RS02100, thi4, thiC
Thiamine metabolic process, and Cytosine permease: OCC_RS02140, thiW, thiE, thiM, cytX, thiC
Initiation factor, and Small ribosomal subunit: eif1a, eif2b, rps17E, eif2a, eif2g, rps19e, rpl7ae, rps14P, rps4e, yciH, rps19p
Initiation factor, and Ribosomal protein L7Ae/L30e/S12e/Gadd45: eif1a, eif2a, eif2g, rps19e, rpl7ae
Mixed, incl. Molybdate ion transport, and SOS response: OCC_RS04030, OCC_RS04035, wtpC, OCC_RS04045, OCC_RS04050, wtpB, wtpA, cpgS, pgk2, OCC_RS04075, OCC_RS04080, OCC_13735
Molybdate ion transport, and SOS response: wtpC, OCC_RS04045, OCC_RS04050, wtpB, wtpA
Mixed, incl. Cytolysis, and JAB domain, prokaryotic: OCC_RS10850, OCC_RS10865, OCC_RS04435, OCC_RS04430, OCC_RS04425, OCC_RS04420, OCC_RS00790, OCC_RS00785, OCC_RS00780, OCC_RS00775, OCC_RS00770, OCC_RS00765, OCC_RS00760
Mixed, incl. JAB domain, prokaryotic, and MazG nucleotide pyrophosphohydrolase domain: OCC_RS00785, OCC_RS00780, OCC_RS00775, OCC_RS00770, OCC_RS00765
Mixed, incl. Cytolysis, and Isoleucine metabolic process: OCC_RS10850, OCC_RS10865, OCC_RS04435, OCC_RS04430, OCC_RS04425, OCC_RS04420
Mixed, incl. Gas vesicle, and EamA domain: OCC_RS12100, OCC_RS01675, OCC_RS01670, OCC_RS01665, OCC_RS01660, OCC_RS01650, OCC_RS01770, OCC_RS01775, rgy, OCC_RS06530, OCC_RS06525, OCC_RS06515, OCC_RS06505, OCC_RS06500, OCC_RS06415, OCC_RS06410, OCC_RS06400, OCC_RS06395, OCC_RS06800, OCC_RS06805, OCC_RS06810, OCC_RS06815, OCC_RS06830, OCC_RS06510, OCC_14000
Mixed, incl. Gas vesicle, and EamA domain: OCC_RS12100, OCC_RS06530, OCC_RS06525, OCC_RS06515, OCC_RS06505, OCC_RS06500, OCC_RS06800, OCC_RS06805, OCC_RS06810, OCC_RS06815, OCC_RS06830, OCC_RS06510, OCC_14000
Gas vesicle, and Metalloexopeptidase activity: OCC_RS06515, OCC_RS06505, OCC_RS06500, OCC_RS06510, OCC_14000
KaiC, and EamA domain: OCC_RS12100, OCC_RS06800, OCC_RS06805, OCC_RS06810, OCC_RS06815, OCC_RS06830
Mixed, incl. Zinc-finger, and Putative zinc- or iron-chelating domain: OCC_RS01675, OCC_RS01670, OCC_RS01665, OCC_RS01660, OCC_RS01650, OCC_RS01770, OCC_RS01775, rgy, OCC_RS06415, OCC_RS06410, OCC_RS06400, OCC_RS06395
Mixed, incl. DNA methylase, N-6 adenine-specific, conserved site: OCC_RS01675, OCC_RS01670, OCC_RS01665, OCC_RS01660, OCC_RS01650
Mixed, incl. Inorganic anion transport, and UspA: OCC_RS10640, OCC_RS00910, engB, hhpR, OCC_RS08680, OCC_RS07440, OCC_RS07445, OCC_RS07450, OCC_RS07455, OCC_RS07460, arsB, OCC_RS07470, OCC_RS07475, OCC_RS07480, OCC_RS11600, OCC_RS11595, OCC_RS11590, OCC_RS11585, OCC_RS11500, otg, OCC_RS11490, OCC_RS11485, OCC_RS11475, OCC_RS09835, OCC_RS04025, OCC_RS00535, OCC_RS00540, OCC_RS00545, OCC_RS00550, OCC_RS00555, OCC_RS00560, OCC_RS00565, OCC_RS00580, OCC_RS07485, OCC_14275, OCC_14280
Mixed, incl. Inorganic anion transmembrane transporter activity, and UspA: OCC_RS10640, OCC_RS00910, engB, hhpR, OCC_RS08680, OCC_RS07440, OCC_RS07445, OCC_RS07450, OCC_RS07455, OCC_RS07460, arsB, OCC_RS07470, OCC_RS07475, OCC_RS07480, OCC_RS09835, OCC_RS04025, OCC_RS00535, OCC_RS00540, OCC_RS00545, OCC_RS00550, OCC_RS00555, OCC_RS00560, OCC_RS00565, OCC_RS00580, OCC_RS07485
Mixed, incl. Response to amino acid, and CBS domain: hhpR, OCC_RS08680, OCC_RS07440, OCC_RS07445, OCC_RS07450, OCC_RS07455, OCC_RS09835, OCC_RS00535, OCC_RS00540, OCC_RS00545, OCC_RS00550, OCC_RS00555, OCC_RS00560, OCC_RS00565, OCC_RS00580
Mixed, incl. UspA, and Lon protease: OCC_RS00535, OCC_RS00540, OCC_RS00545, OCC_RS00550, OCC_RS00555, OCC_RS00560, OCC_RS00565
Response to amino acid, and E1-E2 ATPase: OCC_RS07440, OCC_RS07445, OCC_RS07450, OCC_RS07455, OCC_RS00580
Mixed, incl. Sodium Bile acid symporter family, and Protein dephosphorylation: OCC_RS07460, arsB, OCC_RS07470, OCC_RS07475, OCC_RS07480, OCC_RS07485
Phosphate transporter, and Protein of unknown function DUF47: OCC_RS11600, OCC_RS11595, OCC_RS11590, OCC_RS11585, OCC_RS11475, OCC_14275, OCC_14280
Mixed, incl. EKC/KEOPS complex, and Calcium ion transport: rlmD, OCC_RS09765, OCC_RS09760, OCC_RS09755, OCC_RS09750, cgi121, OCC_RS09740, ftsZ-2, kae1, OCC_RS08300, OCC_RS08305, OCC_RS08310, OCC_RS08315, OCC_RS08320, OCC_RS08325, OCC_RS08330
Mixed, incl. EKC/KEOPS complex, and Calcium ion transport: rlmD, OCC_RS09765, OCC_RS09760, OCC_RS09755, OCC_RS09750, cgi121, OCC_RS09740, ftsZ-2, kae1, OCC_RS08325
Mixed, incl. Calcium ion transport, and Methyltransferase small domain: rlmD, OCC_RS09765, OCC_RS09760, OCC_RS09755, OCC_RS09750
Mixed, incl. RNA polymerase sigma factor, region 3/4-like, and Transcriptional regulator PadR-like family: OCC_RS08300, OCC_RS08305, OCC_RS08310, OCC_RS08315, OCC_RS08320, OCC_RS08330
Mixed, incl. Oxoprolinase family, and Cytosine permease: OCC_RS10495, OCC_RS10500, OCC_RS10510, OCC_RS10515, OCC_RS10525, OCC_RS10530, OCC_RS10535, OCC_RS10540, OCC_RS12650, OCC_RS10555, rnz, OCC_RS10565, OCC_RS10520, OCC_RS13050, OCC_14460
Oxoprolinase family, and Peptidase M24, methionine aminopeptidase: OCC_RS10510, OCC_RS10515, OCC_RS10525, OCC_RS10530, OCC_RS10520, OCC_RS13050
Mixed, incl. tRNA 3-end processing: OCC_RS12650, OCC_RS10555, rnz, OCC_RS10565, OCC_14460
Mixed, incl. Cell projection, and Bacterial chemotaxis: OCC_RS06605, arcC, OCC_00252, OCC_00257, OCC_RS06630, OCC_RS10855, OCC_RS00920, OCC_RS00925, OCC_RS00935, OCC_RS07730, OCC_RS07735, OCC_RS12615, OCC_RS08795, OCC_RS08710, OCC_RS04460, OCC_RS04450, OCC_RS04445, enfR, OCC_RS13185, OCC_RS11945, OCC_RS09485, OCC_RS03470, cdr, OCC_RS03455, OCC_RS03450, OCC_RS05755, OCC_RS05750, OCC_RS05745, OCC_RS05740, arlJ, flaI, arlH, arlG, OCC_RS05715, OCC_RS05705, OCC_RS05700, OCC_RS12970, OCC_RS05685, OCC_RS05680, OCC_RS05665, OCC_RS05660, OCC_RS05655, cheB, OCC_RS05645, OCC_RS05640, OCC_RS05635, cheD, OCC_RS12800, OCC_RS05625, OCC_RS05620, OCC_13775, OCC_RS12795, OCC_RS05615, OCC_13930, OCC_13935, OCC_14005, OCC_14010
